Tetrahydrofolate biosynthesis in Brevundimonas naejangsanensis

Class: Cofactor biosynthesis. Proteins placed by automatic annotation (unreviewed entries).

Sub-pathway: 2-amino-4-hydroxy-6-hydroxymethyl-7,8-dihydropteridine diphosphate from 7,8-dihydroneopterin triphosphate
Step 3 of 4: dihydroneopterin aldolase (EC 4.1.2.25). Genes: folB (D8I30_07270, A0A494RFH8)
  7,8-dihydroneopterin = 6-hydroxymethyl-7,8-dihydropterin + glycolaldehyde [RHEA:10540]

Sub-pathway: 7,8-dihydrofolate from 2-amino-4-hydroxy-6-hydroxymethyl-7,8-dihydropteridine diphosphate and 4-aminobenzoate
Step 1 of 2: dihydropteroate synthase (EC 2.5.1.15). Genes: DA69_09780 (A0A172Y723), folP (D8I30_02595, A0A494RD24)
  (7,8-dihydropterin-6-yl)methyl diphosphate + 4-aminobenzoate = 7,8-dihydropteroate + diphosphate [RHEA:19949]
Step 2 of 2: tetrahydrofolate synthase (EC 6.3.2.17); dihydrofolate synthase (EC 6.3.2.12). Genes: D8I30_04270 (A0A494RHB2)
  (6S)-5,6,7,8-tetrahydrofolyl-(gamma-L-Glu)(n) + L-glutamate + ATP = (6S)-5,6,7,8-tetrahydrofolyl-(gamma-L-Glu)(n+1) + ADP + phosphate + H(+) [RHEA:10580]
  7,8-dihydropteroate + L-glutamate + ATP = 7,8-dihydrofolate + ADP + phosphate + H(+) [RHEA:23584]
  10-formyltetrahydrofolyl-(gamma-L-Glu)(n) + L-glutamate + ATP = 10-formyltetrahydrofolyl-(gamma-L-Glu)(n+1) + ADP + phosphate + H(+) [RHEA:51904]
  (6R)-5,10-methylenetetrahydrofolyl-(gamma-L-Glu)(n) + L-glutamate + ATP = (6R)-5,10-methylenetetrahydrofolyl-(gamma-L-Glu)(n+1) + ADP + phosphate + H(+) [RHEA:51912]
Step 2 of 2: tetrahydrofolate synthase (EC 6.3.2.17); dihydrofolate synthase (EC 6.3.2.12). Genes: DA69_13270 (A0A172Y9B7)
  (6S)-5,6,7,8-tetrahydrofolyl-(gamma-L-Glu)(n) + L-glutamate + ATP = (6S)-5,6,7,8-tetrahydrofolyl-(gamma-L-Glu)(n+1) + ADP + phosphate + H(+) [RHEA:10580]
  7,8-dihydropteroate + L-glutamate + ATP = 7,8-dihydrofolate + ADP + phosphate + H(+) [RHEA:23584]
  (6R)-5,10-methylenetetrahydrofolyl-(gamma-L-Glu)(n) + L-glutamate + ATP = (6R)-5,10-methylenetetrahydrofolyl-(gamma-L-Glu)(n+1) + ADP + phosphate + H(+) [RHEA:51912]
  10-formyltetrahydrofolyl-(gamma-L-Glu)(n) + L-glutamate + ATP = 10-formyltetrahydrofolyl-(gamma-L-Glu)(n+1) + ADP + phosphate + H(+) [RHEA:51904]

Sub-pathway: 5,6,7,8-tetrahydrofolate from 7,8-dihydrofolate
Step 1 of 1: dihydrofolate reductase (EC 1.5.1.3). Genes: DA69_03290 (A0A172Y3R4), D8I30_11275 (A0A494RJS1)
  (6S)-5,6,7,8-tetrahydrofolate + NADP(+) = 7,8-dihydrofolate + NADPH + H(+) [RHEA:15009]

Not placed at a step:
Other members. Genes: DA69_06550 (A0A172Y9J0), folK (D8I30_14160, A0A494RIA4)
